EMBL GEMs Rappaport israeli B08008: Threonine and Lysine Metabolism
Organism: Rappaport israeli B08008
10 reactions and 6 genes.
The model file names no subsystems; reactions are grouped by the subsystem or pathway that their identifiers have in BiGG, VMH, KEGG or MetaCyc, so a group may be only a fragment of its pathway.

1. Aspartate-semialdehyde dehydrogenase (ASAD), EC 1.2.1.11
   L-Aspartate 4-semialdehyde + NADP+ + Phosphate ⇌ 4-Phospho-L-aspartate + H+ + NADPH  (cytosol)
   Genes: WP_072281432.1

2. Aspartate kinase (ASPK), EC 2.7.2.4
   L-Aspartate + ATP ⇌ 4-Phospho-L-aspartate + ADP  (cytosol)
   Genes: WP_072281683.1

3. L-allo-threonine dehydrogenase (ATHRDHr), EC 1.1.1.381
   L-Allo-threonine + NADP+ ⇌ L-2-Amino-3-oxobutanoate + H+ + NADPH  (cytosol)

4. Dihydrodipicolinate synthase (DHDPS)
   L-Aspartate 4-semialdehyde + Pyruvate → 2,3-Dihydrodipicolinate + H+ + 2 H2O  (cytosol)
   Genes: WP_072282057.1

5. Dihydrodipicolinate reductase (NADPH) (DHDPRy), EC 1.3.1.26
   2,3-Dihydrodipicolinate + H+ + NADPH → NADP+ + 2,3,4,5-Tetrahydrodipicolinate  (cytosol)
   Genes: WP_072281136.1

6. Tetrahydrodipicolinate succinylase (THDPS), EC 2.3.1.117
   H2O + Succinyl-CoA + 2,3,4,5-Tetrahydrodipicolinate → CoA + N-Succinyl-2-L-amino-6-oxoheptanedioate  (cytosol)
   Genes: WP_072280954.1

7. Succinyldiaminopimelate transaminase (SDPTA), EC 2.6.1.17
   2-Oxoglutarate + N-Succinyl-LL-2,6-diaminoheptanedioate ⇌ L-Glutamate + N-Succinyl-2-L-amino-6-oxoheptanedioate  (cytosol)

8. Succinyl-diaminopimelate desuccinylase (SDPDS), EC 3.5.1.18
   H2O + N-Succinyl-LL-2,6-diaminoheptanedioate → LL-2,6-Diaminoheptanedioate + Succinate  (cytosol)
   Genes: WP_072281545.1

9. Diaminopimelate epimerase (DAPE), EC 5.1.1.7
   LL-2,6-Diaminoheptanedioate ⇌ Meso-2,6-Diaminoheptanedioate  (cytosol)

10. Threonine synthase (THRS), EC 4.2.3.1
   H2O + O-Phospho-L-homoserine → Phosphate + L-Threonine  (cytosol)